Peptidoglycan biosynthesis in Rhodoluna lacicola

Class: Cell wall biogenesis. Proteins placed by automatic annotation (unreviewed entries).

Member: D-alanine--D-alanine ligase (EC 6.3.2.4). Genes: ddl (Rhola_00010610, A0A060JH34), ddl (Rhola_00014000, A0A060JPW7)
  2 D-alanine + ATP = D-alanyl-D-alanine + ADP + phosphate + H(+) [RHEA:11224]
Member: UDP-N-acetylmuramate dehydrogenase (EC 1.3.1.98). Genes: murB (Rhola_00002320, A0A060JB18)
  UDP-N-acetyl-alpha-D-muramate + NADP(+) = UDP-N-acetyl-3-O-(1-carboxyvinyl)-alpha-D-glucosamine + NADPH + H(+) [RHEA:12248]
Member: glutamate racemase (EC 5.1.1.3). Genes: murI (Rhola_00004030, A0A060JKV9)
  L-glutamate = D-glutamate [RHEA:12813]
Member: UDP-N-acetylmuramoyl-L-alanine--D-glutamate ligase (EC 6.3.2.9). Genes: murD (Rhola_00008610, A0A060JM82)
  UDP-N-acetyl-alpha-D-muramoyl-L-alanine + D-glutamate + ATP = UDP-N-acetyl-alpha-D-muramoyl-L-alanyl-D-glutamate + ADP + phosphate + H(+) [RHEA:16429]
Member: UDP-N-acetylglucosamine 1-carboxyvinyltransferase (EC 2.5.1.7). Genes: murA (Rhola_00010640, A0A060JGJ8)
  phosphoenolpyruvate + UDP-N-acetyl-alpha-D-glucosamine = UDP-N-acetyl-3-O-(1-carboxyvinyl)-alpha-D-glucosamine + phosphate [RHEA:18681]
Member: UDP-N-acetylmuramate--L-alanine ligase (EC 6.3.2.8). Genes: murC (Rhola_00008580, A0A060JG43)
  UDP-N-acetyl-alpha-D-muramate + L-alanine + ATP = UDP-N-acetyl-alpha-D-muramoyl-L-alanine + ADP + phosphate + H(+) [RHEA:23372]
Member: UDP-N-acetylmuramoyl-tripeptide--D-alanyl-D-alanine ligase (EC 6.3.2.10). Genes: murF (Rhola_00008630, A0A060JG47)
  D-alanyl-D-alanine + UDP-N-acetyl-alpha-D-muramoyl-L-alanyl-gamma-D-glutamyl-meso-2,6-diaminopimelate + ATP = UDP-N-acetyl-alpha-D-muramoyl-L-alanyl-gamma-D-glutamyl-meso-2,6-diaminopimeloyl-D-alanyl-D-alanine + ADP + phosphate + H(+) [RHEA:28374]
Member: phospho-N-acetylmuramoyl-pentapeptide-transferase (EC 2.7.8.13). Genes: mraY (Rhola_00008620, A0A060JNB3)
  UDP-N-acetyl-alpha-D-muramoyl-L-alanyl-gamma-D-glutamyl-meso-2,6-diaminopimeloyl-D-alanyl-D-alanine + di-trans,octa-cis-undecaprenyl phosphate = di-trans,octa-cis-undecaprenyl diphospho-N-acetyl-alpha-D-muramoyl-L-alanyl-D-glutamyl-meso-2,6-diaminopimeloyl-D-alanyl-D-alanine + UMP [RHEA:28386]
Member: undecaprenyldiphospho-muramoylpentapeptide beta-N-acetylglucosaminyltransferase (EC 2.4.1.227). Genes: murG (Rhola_00008590, A0A060JCV7)
  di-trans,octa-cis-undecaprenyl diphospho-N-acetyl-alpha-D-muramoyl-L-alanyl-D-glutamyl-meso-2,6-diaminopimeloyl-D-alanyl-D-alanine + UDP-N-acetyl-alpha-D-glucosamine = di-trans,octa-cis-undecaprenyl diphospho-[N-acetyl-alpha-D-glucosaminyl-(1->4)]-N-acetyl-alpha-D-muramoyl-L-alanyl-D-glutamyl-meso-2,6-diaminopimeloyl-D-alanyl-D-alanine + UDP + H(+) [RHEA:31227]
Member: lipid II isoglutaminyl synthase (glutamine-hydrolyzing) (EC 6.3.5.13). Genes: murT (Rhola_00006820, A0A060JMM1)
  beta-D-GlcNAc-(1->4)-Mur2Ac(oyl-L-Ala-gamma-D-Glu-L-Lys-D-Ala-D-Ala)-di-trans,octa-cis-undecaprenyl diphosphate + L-glutamine + ATP + H2O = beta-D-GlcNAc-(1->4)-Mur2Ac(oyl-L-Ala-D-isoglutaminyl-L-Lys-D-Ala-D-Ala)-di-trans,octa-cis-undecaprenyl diphosphate + L-glutamate + ADP + phosphate + H(+) [RHEA:57928]
  beta-D-GlcNAc-(1->4)-Mur2Ac(oyl-L-Ala-gamma-D-Glu-L-Lys-D-Ala-D-Ala)-di-trans,octa-cis-undecaprenyl diphosphate + ATP = beta-D-GlcNAc-(1->4)-Mur2Ac(oyl-L-Ala-gamma-D-O-P-Glu-L-Lys-D-Ala-D-Ala)-di-trans,octa-cis-undecaprenyl diphosphate + ADP [RHEA:59488]
  beta-D-GlcNAc-(1->4)-Mur2Ac(oyl-L-Ala-gamma-D-O-P-Glu-L-Lys-D-Ala-D-Ala)-di-trans,octa-cis-undecaprenyl diphosphate + NH4(+) = beta-D-GlcNAc-(1->4)-Mur2Ac(oyl-L-Ala-D-isoglutaminyl-L-Lys-D-Ala-D-Ala)-di-trans,octa-cis-undecaprenyl diphosphate + phosphate + H(+) [RHEA:57932]
Other members. Genes: murE (Rhola_00008640, A0A060JCW0)
